Organism: Lotus japonicus
Source: MapMan bin assignment (MapMan store resource 543)

Genes assigned to this bin (1):
- lotjagi5g1v0157700

MapMan bin: Protein modification > glycosylation > N-linked glycosylation > oligosaccharyl transferase (OST) complex > component HAP6
Identifier: 18.1.1.5.6
Parent bin: Protein modification > glycosylation > N-linked glycosylation > oligosaccharyl transferase (OST) complex
